One subsystem of EMBL GEMs Geodermatophilus africanus DSM 45422, a genome-scale metabolic model of Geodermatophilus africanus DSM 45422: 3 reactions and 1 gene.
The model file names no subsystems; reactions are grouped by the subsystem or pathway that their identifiers have in BiGG, VMH, KEGG or MetaCyc, so a group may be only a fragment of its pathway.

1. Galactose 1 phosphate uridylyltransferase, EC 2.7.7.64
   Alpha-D-Galactose 1-phosphate + H+ + UTP <-> Diphosphate + UDPgalactose  (cytosol)
   Genes: WP_091152946.1

2. Beta-glucuronidase (tryptophanyl)
   H2O + Tryptophanyl-beta-D-glucuronide -> D-Glucuronate + H+ + L-Tryptophan  (cytosol)

3. Glucuronosyltransferase (tryptophanyl)
   L-Tryptophan + UDP-D-glucuronate <-> UDP + Tryptophanyl-beta-D-glucuronide  (cytosol)

Subsystem: Galactose metabolism